# Penicillin and cephalosporin biosynthesis - Microbacterium maritypicum
KEGG pathway mliq00311
Organism: Microbacterium maritypicum (Prokaryotes > Bacteria > Actinomycetota > Microbacterium)
Genes are placed on KEGG's reference pathway by orthology. The organism may not use every step.
Class: Metabolism > Biosynthesis of other secondary metabolites

## Reactions
Isopenicillin N <=> Penicillin N (R04147, EC 5.1.1.17). Catalysed by isopenicillin-N epimerase: NMQ05_16130.
Cephalosporin C => Deacetylcephalosporin C. Cephalosporin C + H2O <=> Deacetylcephalosporin C + Acetate (R03062, EC 3.1.1.41). Catalysed by cephalosporin-C deacetylase: NMQ05_06030.
Penicillin => 6-Aminopenicillanate. Penicillin + H2O <=> Carboxylate + 6-Aminopenicillanate (R02170, EC 3.5.1.11). Catalysed by penicillin G amidase: NMQ05_00340.
Penicillin => Penicilloic acid. Penicillin + H2O <=> Penicilloic acid (R06363, EC 3.5.2.6). Catalysed by beta-lactamase class A: NMQ05_16410.
